TRNA-queuosine biosynthesis in Sphingomonas rubra

Class: tRNA modification. Proteins placed by automatic annotation (unreviewed entries).

Member: preQ1 synthase (EC 1.7.1.13). Genes: queF (SAMN04488241_11036, A0A1I5U1S0)
  7-aminomethyl-7-carbaguanine + 2 NADP(+) = 7-cyano-7-carbaguanine + 2 NADPH + 3 H(+) [RHEA:13409]
Member: tRNA-guanosine(34) preQ1 transglycosylase (EC 2.4.2.29). Genes: tgt (SAMN04488241_10255, A0A1I5QIP8)
  7-aminomethyl-7-carbaguanine + guanosine(34) in tRNA = 7-aminomethyl-7-carbaguanosine(34) in tRNA + guanine [RHEA:24104]
Member: S-adenosylmethionine:tRNA ribosyltransferase-isomerase (EC 2.4.99.17). Genes: queA (SAMN04488241_10257, A0A1I5QI66)
  7-aminomethyl-7-carbaguanosine(34) in tRNA + S-adenosyl-L-methionine = epoxyqueuosine(34) in tRNA + adenine + L-methionine + 2 H(+) [RHEA:32155]
Member: epoxyqueuosine reductase (EC 1.17.99.6). Genes: queG (SAMN04488241_11062, A0A1I5U2S7)
  epoxyqueuosine(34) in tRNA + AH2 = queuosine(34) in tRNA + A + H2O [RHEA:32159]
